Pentose phosphate pathway in Zymoseptoria tritici ST99CH_3D7

Class: Carbohydrate degradation. Proteins placed by automatic annotation (unreviewed entries).

Sub-pathway: D-ribose 5-phosphate from D-ribulose 5-phosphate (non-oxidative stage)
Step 1 of 1: ribose-5-phosphate isomerase (EC 5.3.1.6). Genes: ZT3D7_G9036 (A0A1X7S2H6)
  aldehydo-D-ribose 5-phosphate = D-ribulose 5-phosphate [RHEA:14657]

Sub-pathway: D-glyceraldehyde 3-phosphate and beta-D-fructose 6-phosphate from D-ribose 5-phosphate and D-xylulose 5-phosphate (non-oxidative stage)
Step 2 of 3: transaldolase (EC 2.2.1.2). Genes: ZT3D7_G3651 (A0A1X7RMR4)
  D-sedoheptulose 7-phosphate + D-glyceraldehyde 3-phosphate = D-erythrose 4-phosphate + beta-D-fructose 6-phosphate [RHEA:17053]

Sub-pathway: D-ribulose 5-phosphate from D-glucose 6-phosphate (oxidative stage)
Step 1 of 3: glucose-6-phosphate dehydrogenase (NADP(+)) (EC 1.1.1.49); glucose-6-phosphate dehydrogenase [NAD(P)(+)] (EC 1.1.1.363). Genes: ZT3D7_G8247 (A0A1X7S076)
  D-glucose 6-phosphate + NADP(+) = 6-phospho-D-glucono-1,5-lactone + NADPH + H(+) [RHEA:15841]
Step 2 of 3: 6-phosphogluconolactonase (EC 3.1.1.31). Genes: ZT3D7_G5909 (A0A1X7RTL1)
  6-phospho-D-glucono-1,5-lactone + H2O = 6-phospho-D-gluconate + H(+) [RHEA:12556]
Step 3 of 3: phosphogluconate dehydrogenase (NADP(+)-dependent, decarboxylating) (EC 1.1.1.44). Genes: ZT3D7_G53 (A0A1X7RBU9), ZT3D7_G7138 (A0A1X7RX89)
  6-phospho-D-gluconate + NADP(+) = D-ribulose 5-phosphate + CO2 + NADPH [RHEA:10116]

Sub-pathway: D-xylulose 5-phosphate from D-ribulose 5-phosphate (non-oxidative stage)
Step 1 of 1: ribulose-phosphate 3-epimerase (EC 5.1.3.1). Genes: ZT3D7_G1647 (A0A1X7RH13)
  D-ribulose 5-phosphate = D-xylulose 5-phosphate [RHEA:13677]
